Selenocysteinyl-tRNA(Sec) biosynthesis in Mycetocola zhadangensis

Class: Aminoacyl-tRNA biosynthesis. Proteins placed by automatic annotation (unreviewed entries).

Sub-pathway: L-seryl-tRNA(Sec) from L-serine and tRNA(Sec)
Step 1 of 1: serine--tRNA ligase (EC 6.1.1.11). Genes: serS (D9V28_15735, A0A3L7ISM6)
  tRNA(Ser) + L-serine + ATP = L-seryl-tRNA(Ser) + AMP + diphosphate + H(+) [RHEA:12292]
  tRNA(Sec) + L-serine + ATP = L-seryl-tRNA(Sec) + AMP + diphosphate + H(+) [RHEA:42580]
